A KEGG organism pathway
Organism: Paenibacillus tundrae (Prokaryotes > Bacteria > Bacilli > Paenibacillus)
Genes are placed on KEGG's reference pathway by orthology. The organism may not use every step.
Only part of this genome's gene assignments is listed here.

[Genes]
mnmA (V6W81_22505): tRNA-uridine 2-sulfurtransferase [K00566; EC 2.8.1.13]
V6W81_21210: sulfurtransferase [K01011; EC 2.8.1.1, 2.8.1.2]
thiI (V6W81_20420): tRNA uracil 4-sulfurtransferase [K03151; EC 2.8.1.4]
thiS (V6W81_17320): sulfur carrier protein [K03154]
moaC (V6W81_06260): cyclic pyranopterin monophosphate synthase [K03637; EC 4.6.1.17]
moaA (V6W81_17955): GTP 3',8-cyclase [K03639; EC 4.1.99.22]
moaA (V6W81_26690): GTP 3',8-cyclase [K03639; EC 4.1.99.22]

Name of this pathway: Sulfur relay system - Paenibacillus tundrae
KEGG pathway ptun04122
Class: Genetic Information Processing > Folding, sorting and degradation
